Pathway: TNF signaling pathway - Macaca thibetana thibetana (Pere David's macaque)
KEGG pathway mthb04668
Organism: Macaca thibetana thibetana (Pere David's macaque) (Eukaryotes > Animals > Mammals > Primates)
Genes are placed on KEGG's reference pathway by orthology. The organism may not use every step.
Class: Environmental Information Processing > Signal transduction

Tumor necrosis factor (TNF), as a critical cytokine, can induce a wide range of intracellular signal pathways including apoptosis and cell survival as well as inflammation and immunity. Activated TNF is assembled to a homotrimer and binds to its receptors (TNFR1, TNFR2) resulting in the trimerization of TNFR1 or TNFR2. TNFR1 is expressed by nearly all cells and is the major receptor for TNF (also called TNF-alpha). In contrast, TNFR2 is expressed in limited cells such as CD4 and CD8 T lymphocytes, endothelial cells, microglia, oligodendrocytes, neuron subtypes, cardiac myocytes, thymocytes and human mesenchymal stem cells. It is the receptor for both TNF and LTA (also called TNF-beta). Upon binding of the ligand, TNFR mediates the association of some adaptor proteins such as TRADD or TRAF2, which in turn initiate recruitment of signal transducers. TNFR1 signaling induces activation of many genes, primarily controlled by two distinct pathways, NF-kappa B pathway and the MAPK cascade, or apoptosis and necroptosis. TNFR2 signaling activates NF-kappa B pathway including PI3K-dependent NF-kappa B pathway and JNK pathway leading to survival.

Interactions and regulation (reference wiring, genes placed by orthology)
  Key: -> activation, -| inhibition, => induced expression, =| repressed expression, --- binding, -+- dissociation, ..> indirect effect, -/- lost interaction, ... state change.
  TNF -> TNFRSF1A
  TNFRSF1A -> TRADD
  TNFRSF1A -+- BAG4
  TRAF2/TRAF5 -> MAP3K7; MAP3K14; BIRC2/BIRC3
  BIRC2/BIRC3 ubiquitinates RIPK1
  RIPK1 -> IKBKG
  MAP3K7 phosphorylates MAP2K4/MAP2K7, MAP2K3/MAP2K6 and IKBKB
  MAP2K3/MAP2K6 phosphorylates MAPK11 group (MAPK11, MAPK12, MAPK13, MAPK14)
  MAPK11 group -> CEBPB
  MAPK11 group ..> RPS6KA5/RPS6KA4
  RPS6KA5/RPS6KA4 -> CREB1 group (CREB1, CREB3L4, CREB3L1, CREB3, CREB3L3, CREB3L2, ATF2, ATF4, CREB5, ATF6B)
  MAP2K4/MAP2K7 phosphorylates MAPK10/MAPK9/MAPK8
  MAPK10/MAPK9/MAPK8 ..> JUN/FOS
  MAPK10/MAPK9/MAPK8 -> ITCH (phosphorylation)
  ITCH -| CFLAR
  CFLAR -| CASP8/CASP10
  CASP8/CASP10 -> CASP7; CASP3
  IKBKB phosphorylates NFKBIA
  NFKBIA -+- RELA/NFKB1
  RELA/NFKB1 => CFLAR
  MAP3K14 phosphorylates CHUK
  MAP3K5 -> MAP2K4/MAP2K7
  MAP3K8 -> MAP2K4/MAP2K7
  MAP3K8 phosphorylates MAP2K1
  MAP2K1 phosphorylates MAPK1/MAPK3
  MAPK1/MAPK3 ..> RPS6KA5/RPS6KA4
  ADAM17 --- RHBDF2/RHBDF1
  RHBDF2/RHBDF1 --- FRMD8
  RIPK1 --- RIPK3
  RIPK3 phosphorylates MLKL
  MLKL -> PGAM5
  RIPK1 -> FADD (phosphorylation)
  FADD -> CASP8/CASP10
  PGAM5 -> DNM1L (dephosphorylation)
  TNF/LTA -> TNFRSF1B
  TNFRSF1B -> TRAF2; DAB2IP
  TNFRSF1B -> IRF1 (indirect effect)
  TRAF2 -> PIK3CA group (PIK3CA, PIK3CB, PIK3CD, PIK3R2, PIK3R1, PIK3R3); MAP3K14; BIRC2/BIRC3
  MAP3K14 phosphorylates IKBKG/IKBKB/CHUK
  IKBKG/IKBKB/CHUK phosphorylates NFKBIA
  PIK3CA group ..> AKT2/AKT3/AKT1 (phosphorylation)
  BIRC2/BIRC3 -> RIPK1
  RIPK1 -> MAP2K3
  MAP2K3 phosphorylates MAPK11 group
  DAB2IP ..> MAPK10/MAPK9/MAPK8
  MAPK10/MAPK9/MAPK8 phosphorylates JUN
  IRF1 => IFNB1

Genes
  MAPK11 (126929437): p38 MAP kinase [K04441; EC 2.7.11.24]
  MAPK12 (126929447): p38 MAP kinase [K04441; EC 2.7.11.24]
  CSF1 (126929640): macrophage colony-stimulating factor 1 [K05453]
  MAPK1 (126929669): mitogen-activated protein kinase 1 [K04371; EC 2.7.11.24]
  TNFRSF1A (126930443): tumor necrosis factor receptor superfamily member 1A isoform X1 [K03158]
  PGAM5 (126930574): serine/threonine-protein phosphatase PGAM5 [K15637; EC 3.1.3.16]
  DNM1L (126931686): dynamin-1-like protein isoform X1 [K17065; EC 3.6.5.5]
  CASP10 (126932109): caspase-10 [K04400; EC 3.4.22.63]
  CASP8 (126932110): caspase-8 isoform X1 [K04398; EC 3.4.22.61]
  CFLAR (126932113): CASP8 and FADD-like apoptosis regulator isoform X1 [K04724]
  ATF2 (126932678): cyclic AMP-dependent transcription factor ATF-2 [K04450]
  CCL20 (126932879): C-C motif chemokine 20 isoform X1 [K14625]
  CREB1 (126933094): cyclic AMP-responsive element-binding protein 1 isoform X1 [K05870]
  IL1B (126933366): interleukin-1 beta [K04519]
  IL18R1 (126933512): interleukin-18 receptor 1 isoform X1 [K05173]
  ADAM17 (126933776): disintegrin and metalloproteinase domain-containing protein 17 isoform X1 [K06059; EC 3.4.24.86]
  CREB3L4 (126934237): cyclic AMP-responsive element-binding protein 3 [K09048]
  RELA (126935358): transcription factor p65 [K04735]
  RPS6KA4 (126935565): ribosomal protein S6 kinase alpha-4 [K16510; EC 2.7.11.1]
  FRMD8 (126935583): FERM domain-containing protein 8 [K23972]
  CREB3L1 (126935751): cyclic AMP-responsive element-binding protein 3 [K09048]
  FADD (126935972): FAS-associated death domain protein [K02373]
  BIRC2 (126936001): baculoviral IAP repeat-containing protein 2 [K16060]
  BIRC3 (126936002): baculoviral IAP repeat-containing protein 3 [K16060]
  MMP3 (126936369): stromelysin-1 [K01394; EC 3.4.24.17]
  TRAF1 (126936852): TNF receptor-associated factor 1 [K03172]
  TRAF2 (126936973): TNF receptor-associated factor 2 [K03173; EC 2.3.2.27]
  IFNB1 (126937702): interferon beta [K05415]
  DAB2IP (126937955): disabled homolog 2-interacting protein [K19901]
  CREB3 (126938066): cyclic AMP-responsive element-binding protein 3 [K09048]
  MAP3K14 (126938709): mitogen-activated protein kinase kinase kinase 14 [K04466; EC 2.7.11.25]
  MAP2K3 (126939044): mitogen-activated protein kinase kinase 3 [K04432; EC 2.7.12.2]
  RHBDF2 (126939172): inactive rhomboid protein [K27588]
  SOCS3 (126939248): suppressor of cytokine signaling 3 [K04696]
  CCL5 (126939528): C-C motif chemokine 5 [K12499]
  MAP2K4 (126939572): mitogen-activated protein kinase kinase 4 [K04430; EC 2.7.12.2]
  CCL2 (126939582): C-C motif chemokine 2 [K14624]
  MAP2K6 (126939854): mitogen-activated protein kinase kinase 6 [K04433; EC 2.7.12.2]
  AKT2 (126942032): RAC serine/threonine-protein kinase [K04456; EC 2.7.11.1]
  PIK3R2 (126942202): phosphatidylinositol 3-kinase regulatory subunit beta isoform X1 [K02649]
  ICAM1 (126942602): intercellular adhesion molecule 1 [K06490]
  CREB3L3 (126942639): cyclic AMP-responsive element-binding protein 3 [K09048]
  MAP2K7 (126942652): mitogen-activated protein kinase kinase 7 [K04431; EC 2.7.12.2]
  JUNB (126942706): transcription factor jun-B [K09028]
  AKT3 (126943096): RAC serine/threonine-protein kinase [K04456; EC 2.7.11.1]
  BCL3 (126943464): B-cell CLL/lymphoma 3 protein [K09258]
  MLKL (126943732): mixed lineage kinase domain-like [K08849; EC 2.7.11.1]
  CX3CL1 (126943862): fractalkine isoform X1 [K05508]
  MAPK3 (126944456): mitogen-activated protein kinase 3 isoform X1 [K04371; EC 2.7.11.24]
  RHBDF1 (126944823): inactive rhomboid protein [K27588]
  NOD2 (126944903): nucleotide-binding oligomerization domain-containing protein 2 [K10165]
  CYLD (126944904): ubiquitin carboxyl-terminal hydrolase CYLD [K08601; EC 3.4.19.12]
  TRADD (126945020): tumor necrosis factor receptor type 1-associated DEATH domain protein [K03171]
  TAB3 (126945273): TGF-beta-activated kinase 1 and MAP3K7-binding protein 3 isoform X1 [K12793]
  IKBKG (126945470): inhibitor of nuclear factor kappa-B kinase subunit gamma [K07210]
  XIAP (126946702): E3 ubiquitin-protein ligase XIAP [K04725; EC 2.3.2.27]
  VEGFD (126946911): vascular endothelial growth factor D isoform X1 [K05449]
  PIK3CA (126947557): phosphatidylinositol 4,5-bisphosphate 3-kinase catalytic subunit alpha isoform [K00922; EC 2.7.1.153]
  PIK3CB (126948170): phosphatidylinositol 4,5-bisphosphate 3-kinase catalytic subunit beta isoform [K00922; EC 2.7.1.153]
  TRAF5 (126948771): TNF receptor-associated factor 5 isoform X1 [K09849]
  IL6 (126950025): interleukin-6 isoform X1 [K05405]
  CREB5 (126950050): cyclic AMP-responsive element-binding protein 5 [K09047]
  PTGS2 (126950108): prostaglandin-endoperoxide synthase 2 [K11987; EC 1.14.99.1]
  SELE (126950527): E-selectin [K06494]
  CREB3L2 (126951142): cyclic AMP-responsive element-binding protein 3 [K09048]
  EDN1 (126952027): endothelin-1 [K16366]
  TAB2 (126952491): TAK1-binding protein 2 [K04404]
  RIPK1 (126952524): receptor-interacting serine/threonine-protein kinase 1 [K02861; EC 2.7.11.1]
  TNFAIP3 (126952579): tumor necrosis factor alpha-induced protein 3 [K11859; EC 3.4.19.12]
  MAPK13 (126952773): p38 MAP kinase [K04441; EC 2.7.11.24]
  MAPK14 (126952775): p38 MAP kinase [K04441; EC 2.7.11.24]
  MAP3K5 (126952847): mitogen-activated protein kinase kinase kinase 5 [K04426; EC 2.7.11.25]
  PIK3CD (126952893): phosphatidylinositol 4,5-bisphosphate 3-kinase catalytic subunit delta isoform isoform X1 [K00922; EC 2.7.1.153]
  MAP3K7 (126952936): mitogen-activated protein kinase kinase kinase 7 [K04427; EC 2.7.11.25]
  TNF (126953141): tumor necrosis factor isoform X1 [K03156]
  LTA (126953146): lymphotoxin-alpha [K05468]
  TNFRSF1B (126953149): tumor necrosis factor receptor superfamily member 1B isoform X1 [K05141]
  ATF6B (126953217): cyclic AMP-dependent transcription factor ATF-6 beta [K09049]
  IL15 (126954296): interleukin-15 isoform X1 [K05433]
  CASP3 (126954341): caspase-3 [K02187; EC 3.4.22.56]
  126954434: C-X-C motif chemokine 5-like [K05506]
  126954435: C-X-C motif chemokine 5-like [K05506]
  126954442: C-X-C motif chemokine 5-like [K05506]
  MAPK10 (126954697): mitogen-activated protein kinase 8/9/10 (c-Jun N-terminal kinase) [K04440; EC 2.7.11.24]
  CXCL10 (126954877): C-X-C motif chemokine 10 [K12671]
  CXCL2 (126954905): C-X-C motif chemokine 2 [K05505]
  126954911: growth-regulated alpha protein-like [K05505]
  CXCL6 (126954915): C-X-C motif chemokine 6 [K05506]
  CXCL1 (126954917): growth-regulated alpha protein [K05505]
  126955314: growth-regulated alpha protein-like [K05505]
  NFKB1 (126955390): nuclear factor NF-kappa-B p105 subunit [K02580]
  VEGFC (126955710): vascular endothelial growth factor C isoform X1 [K05449]
  IRF1 (126956002): interferon regulatory factor 1 [K09444]
  CSF2 (126956025): granulocyte-macrophage colony-stimulating factor [K05427]
  PIK3R1 (126956531): phosphatidylinositol 3-kinase regulatory subunit alpha isoform X1 [K02649]
  MAPK9 (126956917): mitogen-activated protein kinase 8/9/10 (c-Jun N-terminal kinase) [K04440; EC 2.7.11.24]
  MAP2K1 (126957976): mitogen-activated protein kinase kinase 1 [K04368; EC 2.7.12.2]
  MMP14 (126958269): matrix metalloproteinase-14 [K07763; EC 3.4.24.80]
  RIPK3 (126958796): receptor-interacting serine/threonine-protein kinase 3 [K08847; EC 2.7.11.1]
  NFKBIA (126959170): NF-kappa-B inhibitor alpha [K04734]
  AKT1 (126959416): RAC serine/threonine-protein kinase [K04456; EC 2.7.11.1]
  FOS (126959543): protein c-Fos [K04379]
  RPS6KA5 (126959645): ribosomal protein S6 kinase alpha-5 [K04445; EC 2.7.11.1]
  TRAF3 (126959960): TNF receptor-associated factor 3 [K03174]
  IKBKB (126960750): inhibitor of nuclear factor kappa-B kinase subunit beta [K07209; EC 2.7.11.10]
  BAG4 (126961203): BAG family molecular chaperone regulator 4 isoform X1 [K09558]
  PIK3R3 (126961422): phosphatidylinositol 3-kinase regulatory subunit gamma isoform X1 [K02649]
  CASP7 (126962014): caspase-7 isoform X1 [K04397; EC 3.4.22.60]
  JUN (126962798): transcription factor AP-1 [K04448]
  CHUK (126963067): inhibitor of nuclear factor kappa-B kinase subunit alpha [K04467; EC 2.7.11.10]
  MAPK8 (126963142): mitogen-activated protein kinase 8/9/10 (c-Jun N-terminal kinase) [K04440; EC 2.7.11.24]
  FAS (126963192): tumor necrosis factor receptor superfamily member 6 isoform X1 [K04390]
  MAP3K8 (126963358): mitogen-activated protein kinase kinase kinase 8 [K04415; EC 2.7.11.25]
  TAB1 (126963720): TAK1-binding protein 1 [K04403]
  ATF4 (126963745): cyclic AMP-dependent transcription factor ATF-4 [K04374]
  MMP9 (126963805): matrix metalloproteinase-9 [K01403; EC 3.4.24.35]
  LIF (126963984): leukemia inhibitory factor isoform X1 [K05419]
  ITCH (126964180): E3 ubiquitin-protein ligase Itchy homolog isoform X1 [K05632; EC 2.3.2.26]
  VCAM1 (126964385): vascular cell adhesion protein 1 [K06527]
  CEBPB (126964389): CCAAT/enhancer binding protein (C/EBP), beta [K10048]
  JAG1 (126964413): protein jagged-1 isoform X1 [K06052]

Related pathways
  MAPK signaling pathway; NF-kappa B signaling pathway; Ubiquitin mediated proteolysis; PI3K-Akt signaling pathway; Apoptosis
